Organism: Chara braunii
Source: MapMan bin assignment (PLAZA 5.0)

Genes assigned to this bin (1):
- CBR_g20285

MapMan bin: Cell cycle organisation > DNA replication > endoreduplication > somatic DNA topoisomerase VI complex > subunit TOP6A
Identifier: 13.2.6.1.1
Parent bin: Cell cycle organisation > DNA replication > endoreduplication > somatic DNA topoisomerase VI complex
